Glycerophospholipid metabolism in Micromonospora sp. (strain L5)
Subsystem of Path2Models BMID000000140699, a genome-scale metabolic model of Micromonospora sp. (strain L5). It holds 20 reactions and 28 genes.
The model assigns no subsystems; reactions are grouped by the KEGG pathway of their KEGG reaction, so a group may be only a fragment of its pathway. Arrows are two-way because the pipeline did not curate directions.

1. CDP-diacylglycerol:L-serine 3-phosphatidyltransferase, EC 2.7.8.8
   H(+) + CMP + 3-sn-phosphatidyl-L-serine ⇌ a CDP-diacylglycerol + L-serine  (intracellular)
   Genes: ML5_0507

2. CTP:phosphatidate cytidyltransferase, EC 2.7.7.41
   H(+) + diphosphate(3-) + a CDP-diacylglycerol ⇌ H(+) + a 1,2-diacylglycerol-3-phosphate + CTP(3-)  (intracellular)
   Genes: ML5_1670 or MetaCyc_GHVN_1697_MONOMER

3. acyl-CoA:1-acyl-sn-glycerol-3-phosphate 2-O-acyltransferase, EC 2.3.1.51
   a 1,2-diacylglycerol-3-phosphate + CoA ⇌ 1-acyl-sn-glycerol 3-phosphate + acyl-CoA  (intracellular)
   Genes: ML5_3403 or ML5_3764

4. acyl-CoA:sn-glycerol-3-phosphate 1-O-acyltransferase, EC 2.3.1.15
   CoA + 1-acyl-sn-glycerol 3-phosphate ⇌ acyl-CoA + sn-glycerol 3-phosphate(2-)  (intracellular)
   Genes: ML5_1605

5. sn-Glycero-3-phosphoethanolamine glycerophosphohydrolase, EC 3.1.4.2, 3.1.4.46
   H2O + sn-glycero-3-phosphoethanolamine zwitterion ⇌ H(+) + ethanolamine + sn-glycerol 3-phosphate(2-)  (intracellular)
   Genes: ML5_1285 or ML5_2894 or ML5_5215 or ML5_6176

6. L-1-phosphatidylethanolamine:L-serine phosphatidyltransferase, EC 2.7.8.29
   ethanolamine + 3-sn-phosphatidyl-L-serine ⇌ sn-glycero-3-phosphoethanolamine zwitterion + L-serine  (intracellular)
   Genes: ML5_0506

7. Phsophatidyl-L-serine carboxy-lyase, EC 4.1.1.65
   H(+) + 3-sn-phosphatidyl-L-serine ⇌ CO(2) + sn-glycero-3-phosphoethanolamine zwitterion  (intracellular)
   Genes: ML5_0506 or MetaCyc_GHVN_515_MONOMER

8. Phosphatidylethanolamine 2-acylhydrolase, EC 3.1.1.4
   H2O + sn-glycero-3-phosphoethanolamine zwitterion ⇌ H(+) + fatty acid anion + 1-acyl-sn-glycero-3-phosphoethanolamine  (intracellular)
   Genes: MetaCyc_GHVN_2905_MONOMER

9. 1-Phosphatidyl-D-myo-inositol 2-acylhydrolase, EC 3.1.1.52
   H2O + a 1-phosphatidyl-1D-myo-inositol ⇌ fatty acid anion + 1-acylglycerophosphoinositol  (intracellular)
   Genes: MetaCyc_GHVN_2905_MONOMER

10. Phosphatidylcholine 2-acylhydrolase, EC 3.1.1.4
   H(+) + fatty acid anion + 1-acylglycerophosphocholine ⇌ H(+) + a 1,2-diacyl-sn-glycero-3-phosphocholine + H2O  (intracellular)
   Genes: MetaCyc_GHVN_2905_MONOMER

11. Phosphatidylcholine cholinephosphohydrolase, EC 3.1.4.3
   H(+) + choline phosphate + 1,2-diacyl-sn-glycerol ⇌ a 1,2-diacyl-sn-glycero-3-phosphocholine + H2O  (intracellular)

12. Phosphatidylcholine 1-acylhydrolase, EC 3.1.1.32
   H(+) + 2-acylglycerophosphocholine + fatty acid anion ⇌ H(+) + a 1,2-diacyl-sn-glycero-3-phosphocholine + H2O  (intracellular)

13. Phosphatidylcholine phosphatidohydrolase, EC 3.1.4.4
   H(+) + a 1,2-diacylglycerol-3-phosphate + choline ⇌ a 1,2-diacyl-sn-glycero-3-phosphocholine + H2O  (intracellular)
   Genes: MetaCyc_GHVN_2338_MONOMER

14. sn-Glycerol-3-phosphate:NAD+ 2-oxidoreductase, EC 1.1.1.261, 1.1.1.8, 1.1.1.94
   H(+) + NADH(2-) + glycerone phosphate ⇌ sn-glycerol 3-phosphate(2-) + NAD(+)  (intracellular)
   Genes: ML5_1583

15. sn-Glycerol-3-phosphate:NADP+ 2-oxidoreductase, EC 1.1.1.261, 1.1.1.94
   H(+) + NADPH + glycerone phosphate ⇌ NADP(+) + sn-glycerol 3-phosphate(2-)  (intracellular)
   Genes: ML5_1583

16. sn-Glycerol-3-phosphate:(acceptor) 2-oxidoreductase, EC 1.1.5.3, 1.1.99.5
   H(+) + sn-glycerol 3-phosphate(2-) + FAD ⇌ H(+) + FADH2 + glycerone phosphate  (intracellular)
   Genes: ML5_2749

17. sn-Glycero-3-phosphocholine glycerophosphohydrolase, EC 3.1.4.2, 3.1.4.46
   H2O + L-alpha-glycerophosphocholine ⇌ H(+) + sn-glycerol 3-phosphate(2-) + choline  (intracellular)
   Genes: ML5_1285 or ML5_2894 or ML5_5215 or ML5_6176

18. CDP-diacylglycerol:sn-glycerol-3-phosphate 3-phosphatidyltransferase, EC 2.7.8.5
   H(+) + CMP + 3-(3-sn-phosphatidyl)-sn-glycerol 1-phosphate ⇌ a CDP-diacylglycerol + sn-glycerol 3-phosphate(2-)  (intracellular)
   Genes: ML5_1765 or ML5_2367 or ML5_3799 or ML5_5171 or MetaCyc_GHVN_1792_MONOMER

19. ATP:1,2-diacylglycerol 3-phosphotransferase, EC 2.7.1.107
   H(+) + a 1,2-diacylglycerol-3-phosphate + ADP ⇌ ATP + 1,2-diacyl-sn-glycerol  (intracellular)
   Genes: MetaCyc_GHVN_1993_MONOMER or MetaCyc_GHVN_3096_MONOMER or MetaCyc_GHVN_5103_MONOMER or MetaCyc_GHVN_5133_MONOMER or MetaCyc_GHVN_5481_MONOMER

20. Geranylgeranyl diphosphate:sn-glyceryl phosphate geranylgeranyltransferase, EC 2.5.1.41
   diphosphate(3-) + sn-3-O-(geranylgeranyl)glycerol 1-phosphate(2-) ⇌ sn-glycerol 1-phosphate(2-) + Geranylgeranyl diphosphate  (intracellular)
   Genes: MetaCyc_GHVN_4070_MONOMER or MetaCyc_GHVN_4743_MONOMER

Genes: ML5_0507, ML5_3403, ML5_3764, ML5_1605, ML5_1285, ML5_2894, ML5_5215, ML5_6176, ML5_1583, ML5_2749, ML5_1670, MetaCyc_GHVN_1697_MONOMER, ML5_0506, MetaCyc_GHVN_515_MONOMER, ML5_1765, ML5_2367, ML5_3799, ML5_5171, MetaCyc_GHVN_1792_MONOMER, MetaCyc_GHVN_2905_MONOMER, MetaCyc_GHVN_2338_MONOMER, MetaCyc_GHVN_4070_MONOMER, MetaCyc_GHVN_4743_MONOMER, MetaCyc_GHVN_1993_MONOMER, MetaCyc_GHVN_3096_MONOMER, MetaCyc_GHVN_5103_MONOMER, MetaCyc_GHVN_5133_MONOMER, MetaCyc_GHVN_5481_MONOMER